MapMan bin: Chromatin organisation > post-translational histone modification > histone acetylation > HD1-type histone deacetylase family > class-I histone deacetylase activities > histone deacetylase (HDA8)
Species: Spirodela polyrhiza
Database: MapMan bin assignment (MapMan store resource 545)
Identifier: 12.3.2.3.1.4
Parent bin: Chromatin organisation > post-translational histone modification > histone acetylation > HD1-type histone deacetylase family > class-I histone deacetylase activities

Genes assigned to this bin (4):
spipo4g0108200, spipo19g0010700, spipo2g0059200, spipo0g0007800
